PpGpp biosynthesis in Streptomyces sviceus ATCC 29083

Class: Purine metabolism. Proteins placed by automatic annotation (unreviewed entries).

Sub-pathway: ppGpp from GTP
Step 1 of 2: GTP diphosphokinase (EC 2.7.6.5). Genes: SSEG_05020 (B5I035)
  GTP + ATP = guanosine 3'-diphosphate 5'-triphosphate + AMP [RHEA:22088]
